Organism: Legionella israelensis. Proteins placed by automatic annotation (unreviewed entries).

Sub-pathway: thiamine diphosphate from thiamine phosphate
Step 1 of 1: thiamine-phosphate kinase (EC 2.7.4.16). Genes: thiL (Lisr_0515, A0A0W0WI86)
  thiamine phosphate + ATP = thiamine diphosphate + ADP [RHEA:15913]

Pathway: thiamine diphosphate biosynthesis (cofactor biosynthesis) in Legionella israelensis.
